methionine biosynthesis II

Organism: Populus trichocarpa
Source: PoplarCyc Gramene table (computationally predicted pathway/genome database)
The source copy stores no step order; order and directions below are inferred from shared metabolites.

Reactions in order:
1. L-cystathionine + H2O => L-homocysteine + pyruvate + ammonium (EC 4.4.1.13; CYSTATHIONINE-BETA-LYASE-RXN)
   enzyme: cystathionine β-lyase, encoded by GDPS-52733, GDPS-52957, GDPS-52243
2. 5-methyltetrahydropteroyl tri-L-glutamate + L-homocysteine => tetrahydropteroyl tri-L-glutamate + L-methionine (EC 2.1.1.14; HOMOCYSMET-RXN)
   enzyme: 5-methyltetrahydropteroyltriglutamate-homocysteine S-methyltransferase, encoded by GDPS-48641, GDPS-47732, GDPS-47432, GDPS-48639, GDPS-48637, GDPS-51834, GDPS-48642, GDPS-51836, GDPS-48638, GDPS-48636, GDPS-48645, GDPS-51837, GDPS-47032, GDPS-47033, GDPS-46542, GDPS-51833, GDPS-48644, GDPS-47431, GDPS-49116
3. L-homocysteine + S-methyl-L-methionine => 2 L-methionine + H+ (EC 2.1.1.10; MMUM-RXN)
   enzyme: homocysteine S-methyltransferase, encoded by GDPS-53037, GDPS-53559, GDPS-53081, GDPS-46079, GDPS-48551
   follows step 1
4. S-adenosyl-L-methionine + L-homocysteine => L-methionine + S-adenosyl-L-homocysteine + H+ (EC 2.1.1.10; HOMOCYSTEINE-S-METHYLTRANSFERASE-RXN)
   enzyme: homocysteine S-methyltransferase, encoded by GDPS-53037, GDPS-53559, GDPS-53081, GDPS-46079, GDPS-48551
   follows step 1
5. L-homoserine + ATP => H+ + O-phospho-L-homoserine + ADP (EC 2.7.1.39; HOMOSERKIN-RXN)
   enzyme: homoserine kinase, encoded by GDPS-47758

Genes (28): GDPS-52733, GDPS-52957, GDPS-52243, GDPS-48641, GDPS-47732, GDPS-47432, GDPS-48639, GDPS-48637, GDPS-51834, GDPS-48642, GDPS-51836, GDPS-48638, GDPS-48636, GDPS-48645, GDPS-51837, GDPS-47032, GDPS-47033, GDPS-46542, GDPS-51833, GDPS-48644, GDPS-47431, GDPS-49116, GDPS-53037, GDPS-53559, GDPS-53081, GDPS-46079, GDPS-48551, GDPS-47758

Identifier: PWY-702
Synonyms: L-methionine biosynthesis via O-phospho-homoserine
Pathway class: L-methionine De Novo Biosynthesis
Evidence in the reference record: computational

Summary (from the reference record of this pathway):
Methionine biosynthesis in plants differs from that in microorganisms. O-phospho-homoserine, instead of O-succinyl-homoserine, is the intermediate converting homoserine to cystathionine. Plants can utilize 5-methyltetrahydropteroyltriglutamate, S-methylmethionine, and S-adenosylmethionine as methyl donors in converting homocysteine to methionine.
